One subsystem of Lelliottia_amnigena_S37_bc37__testmultiplegenomes_RAST_fbamodel_SEED_model (TheMEMOLab/SalmonMicrobialGenomeAtlas_SMGA), a genome-scale metabolic model of Lelliottia amnigena: 8 reactions and 29 genes.
The model file names no subsystems; reactions are grouped by the subsystem or pathway that their identifiers have in BiGG, VMH, KEGG or MetaCyc, so a group may be only a fragment of its pathway.

reaction | equation | compartment | EC | gene rule | PMID
gamma-L-Glutamyl-L-cysteine:glycine ligase (ADP-forming) | ATP + Glycine + gamma-Glutamylcysteine -> ADP + Phosphate + GSH + H+ | cytosol_0 | 6.3.2.3 | Lelliottia_amnigena_S37_bc37__testmultiplegenomes.RAST.CDS.5874 or Lelliottia_amnigena_S37_bc37__testmultiplegenomes.RAST.CDS.5875 | -
gamma-L-Glutamyl-L-cysteinyl-glycine:spermidine amidase | H2O + Glutathionylspermidine <-> GSH + Spermidine | cytosol_0 | 3.5.1.-, 3.5.1.78 | Lelliottia_amnigena_S37_bc37__testmultiplegenomes.RAST.CDS.5962 or Lelliottia_amnigena_S37_bc37__testmultiplegenomes.RAST.CDS.5963 | -
Glutathione:hydrogen-peroxide oxidoreductase | H2O2 + 2 GSH -> 2 H2O + Oxidized glutathione | cytosol_0 | 1.11.1.9 | Lelliottia_amnigena_S37_bc37__testmultiplegenomes.RAST.CDS.2999 or Lelliottia_amnigena_S37_bc37__testmultiplegenomes.RAST.CDS.4843 | -
glutathione:NADP+ oxidoreductase | NADP + 2 GSH <-> NADPH + H+ + Oxidized glutathione | cytosol_0 | 1.6.4.2, 1.8.1.7 | Lelliottia_amnigena_S37_bc37__testmultiplegenomes.RAST.CDS.2119 or Lelliottia_amnigena_S37_bc37__testmultiplegenomes.RAST.CDS.2118 | -
glutathione gamma glutamylaminopeptidase | H2O + GSH <-> L-Glutamate + Cys-Gly | cytosol_0 | 2.3.2.2, 3.4.19.13 | Lelliottia_amnigena_S37_bc37__testmultiplegenomes.RAST.CDS.2211 or Lelliottia_amnigena_S37_bc37__testmultiplegenomes.RAST.CDS.517 or Lelliottia_amnigena_S37_bc37__testmultiplegenomes.RAST.CDS.518 | -
L-Glutamate:L-cysteine gamma-ligase (ADP-forming) | ATP + L-Glutamate + L-Cysteine -> ADP + Phosphate + H+ + gamma-Glutamylcysteine | cytosol_0 | 6.3.2.2 | Lelliottia_amnigena_S37_bc37__testmultiplegenomes.RAST.CDS.5606 | -
L cysteinylglycine dipeptidase | H2O + Cys-Gly <-> Glycine + L-Cysteine | cytosol_0 | 3.4.11.1, 3.4.11.2, 3.4.11.23 | (Lelliottia_amnigena_S37_bc37__testmultiplegenomes.RAST.CDS.600 or Lelliottia_amnigena_S37_bc37__testmultiplegenomes.RAST.CDS.6656) or (Lelliottia_amnigena_S37_bc37__testmultiplegenomes.RAST.CDS.6423 or Lelliottia_amnigena_S37_bc37__testmultiplegenomes.RAST.CDS.6422 or Lelliottia_amnigena_S37_bc37__testmultiplegenomes.RAST.CDS.6421) or (Lelliottia_amnigena_S37_bc37__testmultiplegenomes.RAST.CDS.6592 or Lelliottia_amnigena_S37_bc37__testmultiplegenomes.RAST.CDS.6594 or Lelliottia_amnigena_S37_bc37__testmultiplegenomes.RAST.CDS.6593) or (Lelliottia_amnigena_S37_bc37__testmultiplegenomes.RAST.CDS.5228 or Lelliottia_amnigena_S37_bc37__testmultiplegenomes.RAST.CDS.2549 or Lelliottia_amnigena_S37_bc37__testmultiplegenomes.RAST.CDS.5226 or Lelliottia_amnigena_S37_bc37__testmultiplegenomes.RAST.CDS.2547 or Lelliottia_amnigena_S37_bc37__testmultiplegenomes.RAST.CDS.5229 or Lelliottia_amnigena_S37_bc37__testmultiplegenomes.RAST.CDS.2548 or Lelliottia_amnigena_S37_bc37__testmultiplegenomes.RAST.CDS.5230 or Lelliottia_amnigena_S37_bc37__testmultiplegenomes.RAST.CDS.5227) or (Lelliottia_amnigena_S37_bc37__testmultiplegenomes.RAST.CDS.6421 or Lelliottia_amnigena_S37_bc37__testmultiplegenomes.RAST.CDS.6423 or Lelliottia_amnigena_S37_bc37__testmultiplegenomes.RAST.CDS.6422) or Lelliottia_amnigena_S37_bc37__testmultiplegenomes.RAST.CDS.5320 | -
gamma-L-Glutamyl-L-cysteinyl-glycine:spermidine ligase (ADP-forming) | ATP + GSH + Spermidine -> ADP + Phosphate + H+ + Glutathionylspermidine | cytosol_0 | 6.3.1.8, 6.3.1.9 | Lelliottia_amnigena_S37_bc37__testmultiplegenomes.RAST.CDS.5962 or Lelliottia_amnigena_S37_bc37__testmultiplegenomes.RAST.CDS.5963 | -

Subsystem: Glutathione metabolism